Organism: Desulfitobacterium chlororespirans DSM 11544. Proteins placed by automatic annotation (unreviewed entries).

Sub-pathway: L-methionine from S-methyl-5-thio-alpha-D-ribose 1-phosphate
Step 1 of 6: S-methyl-5-thioribose-1-phosphate isomerase (EC 5.3.1.23). Genes: mtnA (SAMN02745215_02264, A0A1M7TNI0)
  5-(methylsulfanyl)-alpha-D-ribose 1-phosphate = 5-(methylsulfanyl)-D-ribulose 1-phosphate [RHEA:19989]

Pathway: L-methionine biosynthesis via salvage pathway (amino-acid biosynthesis) in Desulfitobacterium chlororespirans DSM 11544.
